EMBL GEMs Cellulomonas iranensis NBRC 101100 JCM 18110: Glycine and Serine Metabolism
Organism: Cellulomonas iranensis NBRC 101100 JCM 18110
10 reactions and 9 genes.
The model file names no subsystems; reactions are grouped by the subsystem or pathway that their identifiers have in BiGG, VMH, KEGG or MetaCyc, so a group may be only a fragment of its pathway.

1. D-serine dehydrogenase
   NADP+ + D-Serine ⇌ 2-Aminomalonate semialdehyde + H+ + NADPH  (cytosol)
   Genes: WP_070319751.1

2. L-serine dehydrogenase, EC 1.1.1.276
   NADP+ + L-Serine ⇌ 2-Aminomalonate semialdehyde + H+ + NADPH  (cytosol)
   Genes: WP_070319751.1

3. Glycerate kinase, EC 2.7.1.31
   ATP + (R)-Glycerate → D-Glycerate 2-phosphate + ADP + H+  (cytosol)
   Genes: WP_070320892.1

4. Phosphoglycerate dehydrogenase, EC 1.1.1.95
   3-Phospho-D-glycerate + NAD+ → 3-Phosphohydroxypyruvate + H+ + NADH  (cytosol)
   Genes: WP_070319555.1

5. Phosphoserine transaminase, EC 2.6.1.52
   3-Phosphohydroxypyruvate + L-Glutamate → 2-Oxoglutarate + O-Phospho-L-serine  (cytosol)
   Genes: WP_046531166.1

6. Phosphoserine phosphatase (L-serine), EC 3.1.3.3
   H2O + O-Phospho-L-serine → Phosphate + L-Serine  (cytosol)
   Genes: WP_070318951.1 or WP_082740264.1

7. Glycine hydroxymethyltransferase, reversible, EC 2.1.2.1
   L-Serine + 5,6,7,8-Tetrahydrofolate ⇌ Glycine + H2O + 5,10-Methylenetetrahydrofolate  (cytosol)
   Genes: WP_070319855.1

8. Glycine C-acetyltransferase, EC 2.3.1.37
   Acetyl-CoA + Glycine ⇌ L-2-Amino-3-oxobutanoate + CoA  (cytosol)
   Genes: WP_070319732.1

9. L-serine deaminase, EC 4.3.1.19
   L-Serine → Ammonium + Pyruvate  (cytosol)
   Genes: WP_070319568.1

10. L-threonine dehydrogenase, EC 1.1.1.103
   NAD+ + L-Threonine → L-2-Amino-3-oxobutanoate + H+ + NADH  (cytosol)

Genes: WP_070319751.1, WP_070319855.1, WP_070319732.1, WP_070320892.1, WP_070319555.1, WP_046531166.1, WP_070318951.1, WP_082740264.1, WP_070319568.1